# Vesicle trafficking > ER export trafficking > Coat protein II (COPII) coatomer machinery > coat protein recruiting

Organism: Tarenaya hassleriana
Source: MapMan bin assignment (PLAZA 5.0)

Vesicle trafficking > ER export trafficking > Coat protein II (COPII) coatomer machinery > coat protein recruiting > small GTPase (Sar1) (7):
THA.LOC104801303, THA.LOC104802197, THA.LOC104802702, THA.LOC104808008, THA.LOC104816883, THA.LOC104820680, THA.LOC104827090

Vesicle trafficking > ER export trafficking > Coat protein II (COPII) coatomer machinery > coat protein recruiting > guanyl-nucleotide exchange factor (Sec12) (1):
- THA.LOC104805068

Vesicle trafficking > ER export trafficking > Coat protein II (COPII) coatomer machinery > coat protein recruiting > Sar1-GTPase-regulating protein (Sec16) (4):
THA.LOC104815509, THA.LOC104812805, THA.LOC104806723, THA.LOC104813329

Identifier: 22.1.1.2
Parent bin: Vesicle trafficking > ER export trafficking > Coat protein II (COPII) coatomer machinery
Child terms with annotated genes: Vesicle trafficking > ER export trafficking > Coat protein II (COPII) coatomer machinery > coat protein recruiting > small GTPase (Sar1) (7); Vesicle trafficking > ER export trafficking > Coat protein II (COPII) coatomer machinery > coat protein recruiting > guanyl-nucleotide exchange factor (Sec12) (1); Vesicle trafficking > ER export trafficking > Coat protein II (COPII) coatomer machinery > coat protein recruiting > Sar1-GTPase-regulating protein (Sec16) (4)
